One subsystem of EMBL GEMs Mycobacterium terrae CIP 104321, a genome-scale metabolic model of Mycobacterium terrae CIP 104321: 4 reactions and 2 genes.
The model file names no subsystems; reactions are grouped by the subsystem or pathway that their identifiers have in BiGG, VMH, KEGG or MetaCyc, so a group may be only a fragment of its pathway.

1. Amidase, EC 3.5.1.4
   H2O + Acetamide => Acetate + Ammonium  (cytosol)
   Genes: WP_085259691.1

2. Choline dehydrogenase, EC 1.1.1.1
   Choline + Nicotinamide adenine dinucleotide => Betaine aldehyde + H+ + Nicotinamide adenine dinucleotide - reduced  (cytosol)
   Genes: WP_085261802.1

3. G glutamyltransferase, EC 2.3.2.2
   L-Alanine + Reduced glutathione => Cys-Gly + 5 L Glutamyl L alanine  (cytosol)

4. NH4OH dissociation
   H+ + Ammonium hydroxide <=> H2O + Ammonium  (cytosol)

Subsystem: Other Amino Acid Metabolism